A KEGG organism pathway
Organism: Spirosoma sp. KCTC 42546 (Prokaryotes > Bacteria > Bacteroidota > Spirosoma)
Genes are placed on KEGG's reference pathway by orthology. The organism may not use every step.
Only part of this genome's gene assignments is listed here.

Reaction sequence 1
Step 1: L-Aspartate => 4-Phospho-L-aspartate. ATP + L-Aspartate <=> ADP + 4-Phospho-L-aspartate (R00480, EC 2.7.2.4). Catalysed by aspartate kinase: EXU85_00440, EXU85_34350; bifunctional aspartokinase / homoserine dehydrogenase 1: thrA (EXU85_28865).
Step 2: 4-Phospho-L-aspartate => L-Aspartate 4-semialdehyde. L-Aspartate 4-semialdehyde + Orthophosphate + NADP+ <=> 4-Phospho-L-aspartate + NADPH + H+ (R02291, EC 1.2.1.11). Catalysed by aspartate-semialdehyde dehydrogenase: EXU85_01140.
Step 3: L-Aspartate 4-semialdehyde <=> L-Homoserine. L-Homoserine + NAD+ <=> L-Aspartate 4-semialdehyde + NADH + H+ (R01773, EC 1.1.1.3). Catalysed by bifunctional aspartokinase / homoserine dehydrogenase 1: thrA. Alternatively: L-Homoserine + NADP+ <=> L-Aspartate 4-semialdehyde + NADPH + H+ (R01775, EC 1.1.1.3). Catalysed by bifunctional aspartokinase / homoserine dehydrogenase 1: thrA.
Step 4: L-Homoserine => O-Phospho-L-homoserine. ATP + L-Homoserine <=> ADP + O-Phospho-L-homoserine (R01771, EC 2.7.1.39). Catalysed by homoserine kinase: EXU85_04255.
Step 5: O-Phospho-L-homoserine => L-Threonine. O-Phospho-L-homoserine + H2O <=> L-Threonine + Orthophosphate (R01466, EC 4.2.3.1). Catalysed by threonine synthase: EXU85_20845, thrC (EXU85_34720).

Reaction sequence 2
Step 1: Glycine + Lipoylprotein <=> [Protein]-S8-aminomethyldihydrolipoyllysine + CO2 (R03425, EC 1.4.4.2). Catalysed by glycine cleavage system P protein (glycine dehydrogenase): gcvP (EXU85_00925).
Step 2: [Protein]-S8-aminomethyldihydrolipoyllysine + Tetrahydrofolate <=> Dihydrolipoylprotein + 5,10-Methylenetetrahydrofolate + Ammonia (R04125, EC 2.1.2.10). Catalysed by glycine cleavage system T protein (aminomethyltransferase): gcvT (EXU85_05555).
Step 3: Dihydrolipoylprotein => Lipoylprotein. Dihydrolipoylprotein + NAD+ <=> Lipoylprotein + NADH + H+ (R03815, EC 1.8.1.4). Catalysed by dihydrolipoyl dehydrogenase: lpdA (EXU85_01645), lpdA (EXU85_31920).
Step 4: From the substrate of step 2: Glycine + Tetrahydrofolate => Ammonia + 5,10-Methylenetetrahydrofolate. Glycine + Tetrahydrofolate + NAD+ <=> 5,10-Methylenetetrahydrofolate + Ammonia + CO2 + NADH + H+ (R01221, EC 1.4.1.27). Catalysed by glycine cleavage system P protein (glycine dehydrogenase): gcvP; dihydrolipoyl dehydrogenase: lpdA; glycine cleavage system T protein (aminomethyltransferase): gcvT; glycine cleavage system H protein: gcvH (EXU85_30670).

Reaction sequence 3
Step 1: L-Serine + L-Homocysteine => L-Cystathionine. L-Serine + L-Homocysteine <=> L-Cystathionine + H2O (R01290, EC 4.2.1.22). Catalysed by cystathionine beta-synthase: EXU85_02205.
Step 2: L-Cystathionine <=> L-Cysteine. L-Cystathionine + H2O <=> L-Cysteine + Ammonia + 2-Oxobutanoate (R01001, EC 4.4.1.1). Catalysed by cystathionine gamma-lyase: EXU85_00415.

Reaction sequence 4 (genes listed for only part of it)
Step 1: Betaine => N,N-Dimethylglycine. Reaction R13016.
Step 2: N,N-Dimethylglycine => Sarcosine. Reaction R01564 or R01565 or R13028.
Step 3: Sarcosine => Glycine. Sarcosine + H2O + Oxygen <=> Glycine + Formaldehyde + Hydrogen peroxide (R00610, EC 1.5.3.1). Catalysed by sarcosine oxidase: solA (EXU85_20685).
Step 4: Glycine <=> L-Serine. 5,10-Methylenetetrahydrofolate + Glycine + H2O <=> Tetrahydrofolate + L-Serine (R00945, EC 2.1.2.1). Catalysed by glycine hydroxymethyltransferase: EXU85_32815.
Step 5: L-Serine => Pyruvate. L-Serine <=> Pyruvate + Ammonia (R00220, EC 4.3.1.17, 4.3.1.19). Catalysed by L-serine dehydratase: EXU85_15215; threonine dehydratase: ilvA (EXU85_03085).

Reaction sequence 5 (genes listed for only part of it)
Step 1: 3-Phospho-D-glycerate <=> 3-Phosphonooxypyruvate. 3-Phospho-D-glycerate + NAD+ <=> 3-Phosphonooxypyruvate + NADH + H+ (R01513, EC 1.1.1.95). Catalysed by D-3-phosphoglycerate dehydrogenase / 2-oxoglutarate reductase: serA (EXU85_20965), EXU85_28240.
Step 2: 3-Phosphonooxypyruvate <=> O-Phospho-L-serine. O-Phospho-L-serine + 2-Oxoglutarate <=> 3-Phosphonooxypyruvate + L-Glutamate (R04173, EC 2.6.1.52). Catalysed by phosphoserine aminotransferase: EXU85_18490, EXU85_20970.
Step 3: O-Phospho-L-serine => L-Serine. Reaction R00582.

Further reactions
L-Threonine <=> Glycine. L-Threonine <=> Glycine + Acetaldehyde (R00751, EC 4.1.2.48). Catalysed by threonine aldolase: EXU85_01165, EXU85_18080.
Glycine <=> L-2-Amino-3-oxobutanoic acid. Acetyl-CoA + Glycine <=> CoA + L-2-Amino-3-oxobutanoic acid (R00371, EC 2.3.1.29). Catalysed by glycine C-acetyltransferase: kbl (EXU85_22795), EXU85_24950.
Aminoacetone => Methylglyoxal. Aminoacetone + H2O + Oxygen <=> Methylglyoxal + Ammonia + Hydrogen peroxide (R02529, EC 1.4.3.4). Catalysed by monoamine oxidase: EXU85_32185, EXU85_34955.
Glycine <=> L-Allothreonine. L-Allothreonine <=> Glycine + Acetaldehyde (R06171, EC 4.1.2.48). Catalysed by threonine aldolase: EXU85_01165, EXU85_18080.
L-Threonine => 2-Oxobutanoate. L-Threonine <=> 2-Oxobutanoate + Ammonia (R00996, EC 4.3.1.19). Catalysed by threonine dehydratase: ilvA.
L-Serine => L-Cysteine. L-Serine + Hydrogen sulfide <=> L-Cysteine + H2O (R00891, EC 4.2.1.22). Catalysed by cystathionine beta-synthase: EXU85_02205.
L-Serine => Phosphatidylserine. CDP-diacylglycerol + L-Serine <=> CMP + Phosphatidylserine (R01800, EC 2.7.8.8). Catalysed by CDP-diacylglycerol---serine O-phosphatidyltransferase: pssA (EXU85_09565).
L-Serine => L-Tryptophan. L-Serine + Indoleglycerol phosphate <=> L-Tryptophan + D-Glyceraldehyde 3-phosphate + H2O (R02722, EC 4.2.1.20). Catalysed by tryptophan synthase alpha chain: EXU85_34970; tryptophan synthase beta chain: trpB (EXU85_34975).
D-Glycerate <=> Hydroxypyruvate. D-Glycerate + NAD+ <=> Hydroxypyruvate + NADH + H+ (R01388, EC 1.1.1.29). Catalysed by glycerate dehydrogenase: EXU85_20780.
D-Glycerate => 2-Phospho-D-glycerate. D-Glycerate + ATP <=> 2-Phospho-D-glycerate + ADP (R08572, EC 2.7.1.165). Catalysed by glycerate 2-kinase: EXU85_15055.
2-Phospho-D-glycerate <=> 3-Phospho-D-glycerate (R01518, EC 5.4.2.11, 5.4.2.12). Catalysed by 2,3-bisphosphoglycerate-dependent phosphoglycerate mutase: EXU85_08515; 2,3-bisphosphoglycerate-independent phosphoglycerate mutase: EXU85_33390.

This pathway is Glycine, serine and threonine metabolism - Spirosoma sp. KCTC 42546.
KEGG pathway spik00260
Class: Metabolism > Amino acid metabolism

Serine is derived from 3-phospho-D-glycerate, an intermediate of glycolysis, and glycine is derived from serine. Threonine is an essential amino acid, which animals cannot synthesize. In bacteria and plants, threonine is derived from aspartate.

Modules complete in this genome
Cysteine biosynthesis, homocysteine + serine => cysteine (M00338)
Threonine biosynthesis, aspartate => homoserine => threonine (M00018)
Glycine cleavage system (M00621)
